Pathway: Lipopolysaccharide biosynthesis - Magnetospirillum sp. XM-1
KEGG pathway magx00540
Organism: Magnetospirillum sp. XM-1 (Prokaryotes > Bacteria > Alphaproteobacteria > Magnetospirillum)
Projected from a reference pathway through KEGG orthologs, so not all of it need apply to this organism.
Class: Metabolism > Glycan biosynthesis and metabolism

KDO2-lipid A biosynthesis, Raetz pathway, LpxL-LpxM type (module M00060, partly present):
Step 1: UDP-N-acetyl-alpha-D-glucosamine => UDP-3-O-(3-hydroxytetradecanoyl)-N-acetylglucosamine. (3R)-3-Hydroxytetradecanoyl-[acyl-carrier protein] + UDP-N-acetyl-alpha-D-glucosamine <=> Acyl-carrier protein + UDP-3-O-(3-hydroxytetradecanoyl)-N-acetylglucosamine (R04567, EC 2.3.1.129). Catalysed by UDP-N-acetylglucosamine acyltransferase: lpxA (XM1_3223).
Step 2: UDP-3-O-(3-hydroxytetradecanoyl)-N-acetylglucosamine => UDP-3-O-(3-hydroxytetradecanoyl)-D-glucosamine. UDP-3-O-(3-hydroxytetradecanoyl)-N-acetylglucosamine + H2O <=> UDP-3-O-(3-hydroxytetradecanoyl)-D-glucosamine + Acetate (R04587, EC 3.5.1.108). Catalysed by UDP-3-O-[3-hydroxymyristoyl] N-acetylglucosamine deacetylase: lpxC (XM1_1504).
Step 3: UDP-3-O-(3-hydroxytetradecanoyl)-D-glucosamine => UDP-2,3-bis(3-hydroxytetradecanoyl)glucosamine. UDP-3-O-(3-hydroxytetradecanoyl)-D-glucosamine + (3R)-3-Hydroxytetradecanoyl-[acyl-carrier protein] <=> UDP-2,3-bis(3-hydroxytetradecanoyl)glucosamine + Acyl-carrier protein (R04550, EC 2.3.1.191). Catalysed by UDP-3-O-[3-hydroxymyristoyl] glucosamine N-acyltransferase: lpxD (XM1_3225).
Step 4: UDP-2,3-bis(3-hydroxytetradecanoyl)glucosamine => Lipid X. UDP-2,3-bis(3-hydroxytetradecanoyl)glucosamine + H2O <=> UMP + Lipid X (R04549, EC 3.6.1.54). Catalysed by UDP-2,3-diacylglucosamine hydrolase: XM1_3222.
Step 5: UDP-2,3-bis(3-hydroxytetradecanoyl)glucosamine + Lipid X => Lipid A disaccharide. UDP-2,3-bis(3-hydroxytetradecanoyl)glucosamine + Lipid X <=> UDP + Lipid A disaccharide (R04606, EC 2.4.1.182). Catalysed by lipid-A-disaccharide synthase: lpxB (XM1_3221).
Step 6: Lipid A disaccharide => 2,3,2'3'-Tetrakis(3-hydroxytetradecanoyl)-D-glucosaminyl-1,6-beta-D-glucosamine 1,4'-bisphosphate. ATP + Lipid A disaccharide <=> ADP + 2,3,2'3'-Tetrakis(3-hydroxytetradecanoyl)-D-glucosaminyl-1,6-beta-D-glucosamine 1,4'-bisphosphate (R04657, EC 2.7.1.130). Catalysed by tetraacyldisaccharide 4'-kinase: lpxK (XM1_0310).
Step 7: 2,3,2'3'-Tetrakis(3-hydroxytetradecanoyl)-D-glucosaminyl-1,6-beta-D-glucosamine 1,4'-bisphosphate => 3-Deoxy-D-manno-octulosonyl-lipid IV(A). 2,3,2'3'-Tetrakis(3-hydroxytetradecanoyl)-D-glucosaminyl-1,6-beta-D-glucosamine 1,4'-bisphosphate + CMP-3-deoxy-D-manno-octulosonate <=> 3-Deoxy-D-manno-octulosonyl-lipid IV(A) + CMP (R04658, EC 2.4.99.12). Catalysed by 3-deoxy-D-manno-octulosonic-acid transferase: kdtA (XM1_0309).
Step 8: 3-Deoxy-D-manno-octulosonyl-lipid IV(A) => KDO2-lipid IVA. 3-Deoxy-D-manno-octulosonyl-lipid IV(A) + CMP-3-deoxy-D-manno-octulosonate <=> KDO2-lipid IVA + CMP (R05074, EC 2.4.99.13). Catalysed by 3-deoxy-D-manno-octulosonic-acid transferase: kdtA.
Step 9: KDO2-lipid IVA => Lauroyl-KDO2-lipid IV(A). Dodecanoyl-[acyl-carrier protein] + KDO2-lipid IVA <=> Lauroyl-KDO2-lipid IV(A) + Acyl-carrier protein (R05146, EC 2.3.1.241). Catalysed by Kdo2-lipid IVA lauroyltransferase/acyltransferase: XM1_0311.
Step 10: Lauroyl-KDO2-lipid IV(A) => KDO2-lipid A. Reaction R05075. No gene is listed for this step.

Further reactions:
- D-Arabinose 5-phosphate => 3-Deoxy-D-manno-octulosonate 8-phosphate. 3-Deoxy-D-manno-octulosonate 8-phosphate + Orthophosphate <=> Phosphoenolpyruvate + D-Arabinose 5-phosphate + H2O (R03254, EC 2.5.1.55). Catalysed by 2-dehydro-3-deoxyphosphooctonate aldolase (KDO 8-P synthase): kdsA (XM1_3599).
- 3-Deoxy-D-manno-octulosonate => CMP-3-deoxy-D-manno-octulosonate. CTP + 3-Deoxy-D-manno-octulosonate <=> Diphosphate + CMP-3-deoxy-D-manno-octulosonate (R03351, EC 2.7.7.38). Catalysed by 3-deoxy-manno-octulosonate cytidylyltransferase (CMP-KDO synthetase): kdsB (XM1_0972), kdsB (XM1_0425).
- Sedoheptulose 7-phosphate <=> D-glycero-beta-D-manno-Heptose 7-phosphate (R05645, EC 5.3.1.28). Catalysed by D-sedoheptulose 7-phosphate isomerase: gmhA (XM1_0997), gmhA (XM1_0881).
- D-glycero-beta-D-manno-Heptose 7-phosphate => D-glycero-beta-D-manno-Heptose 1,7-bisphosphate. ATP + D-glycero-beta-D-manno-Heptose 7-phosphate <=> ADP + D-glycero-beta-D-manno-Heptose 1,7-bisphosphate (R05646, EC 2.7.1.167). Catalysed by D-beta-D-heptose 7-phosphate kinase / D-beta-D-heptose 1-phosphate adenosyltransferase: rfaE (XM1_4466).
- D-glycero-beta-D-manno-Heptose 1,7-bisphosphate => D-glycero-beta-D-manno-Heptose 1-phosphate. D-glycero-beta-D-manno-Heptose 1,7-bisphosphate + H2O <=> D-glycero-beta-D-manno-Heptose 1-phosphate + Orthophosphate (R05647, EC 3.1.3.82). Catalysed by D-glycero-D-manno-heptose 1,7-bisphosphate phosphatase: gmhB (XM1_1040).
- D-glycero-beta-D-manno-Heptose 1-phosphate => ADP-D-glycero-beta-D-manno-heptose. ATP + D-glycero-beta-D-manno-Heptose 1-phosphate <=> Diphosphate + ADP-D-glycero-beta-D-manno-heptose (R05644, EC 2.7.7.70). Catalysed by D-beta-D-heptose 7-phosphate kinase / D-beta-D-heptose 1-phosphate adenosyltransferase: rfaE.
- ADP-D-glycero-beta-D-manno-heptose <=> ADP-L-glycero-beta-D-manno-heptose (R05176, EC 5.1.3.20). Catalysed by ADP-L-glycero-D-manno-heptose 6-epimerase: hldD (XM1_0224).
- Sedoheptulose 7-phosphate <=> D-glycero-alpha-D-manno-Heptose 7-phosphate (R09769, EC 5.3.1.28). Catalysed by D-sedoheptulose 7-phosphate isomerase: gmhA.
- D-glycero-alpha-D-manno-Heptose 7-phosphate => D-glycero-alpha-D-manno-Heptose 1,7-bisphosphate. D-glycero-alpha-D-manno-Heptose 7-phosphate + ATP <=> D-glycero-alpha-D-manno-Heptose 1,7-bisphosphate + ADP (R09770, EC 2.7.1.168). Catalysed by D-glycero-alpha-D-manno-heptose-7-phosphate kinase: XM1_1802.
- D-glycero-alpha-D-manno-Heptose 1,7-bisphosphate => D-glycero-alpha-D-manno-Heptose 1-phosphate. D-glycero-alpha-D-manno-Heptose 1,7-bisphosphate + H2O <=> D-glycero-alpha-D-manno-Heptose 1-phosphate + Orthophosphate (R09771, EC 3.1.3.83). Catalysed by D-glycero-D-manno-heptose 1,7-bisphosphate phosphatase: gmhB.
- Octadecanoyl-[acyl-carrier protein] + H. pylori KDO2-lipid IVA <=> Stearoyl-KDO2-lipid IVA + Acyl-carrier protein (R12193, EC 2.3.1.-). Catalysed by Kdo2-lipid IVA lauroyltransferase/acyltransferase: XM1_0311.
- D-Arabinose 5-phosphate <=> D-Ribulose 5-phosphate (R01530, EC 5.3.1.13). Catalysed by arabinose-5-phosphate isomerase: kdsD (XM1_1421).
- 3-Deoxy-D-manno-octulosonyl-lipid IV(A) + CMP-3-deoxy-D-manno-octulosonate <=> Di[3-deoxy-D-manno-octulosonyl]-lipid IV(A) + CMP (R06285, EC 2.4.99.13). Catalysed by 3-deoxy-D-manno-octulosonic-acid transferase: kdtA.
- D-glycero-alpha-D-manno-Heptose 1-phosphate + GTP <=> GDP-D-glycero-alpha-D-manno-heptose + Diphosphate (R09772, EC 2.7.7.71). Catalysed by D-glycero-alpha-D-manno-heptose 1-phosphate guanylyltransferase: XM1_1801.
